# Protein biosynthesis > organelle machinery > plastidial ribosome > large ribosomal subunit proteome > component psRPL21

Organism: Pisum sativum
Source: MapMan bin assignment (PLAZA 5.0)

Genes assigned to this bin (1):
- Psat6g187560

Identifier: 17.7.2.1.19
Parent bin: Protein biosynthesis > organelle machinery > plastidial ribosome > large ribosomal subunit proteome
